A KEGG organism pathway
Organism: Monosiga brevicollis (Eukaryotes > Protists > other Opisthokonta > Choanoflagellates)
The steps and any description are KEGG's general ones. This genome's genes are matched to them by orthology.

## Reaction sequence 1
(1) alpha-D-Glucose => alpha-D-Glucose 6-phosphate. ATP + alpha-D-Glucose <=> ADP + alpha-D-Glucose 6-phosphate (R01786, EC 2.7.1.2). Catalysed by glucokinase: MONBRDRAFT_34533.
(2) alpha-D-Glucose 6-phosphate <=> D-Fructose 6-phosphate (R13199, EC 5.3.1.9). Catalysed by glucose-6-phosphate isomerase: MONBRDRAFT_34352.
(3) D-Fructose 6-phosphate => D-Fructose 1,6-bisphosphate. ATP + D-Fructose 6-phosphate <=> ADP + D-Fructose 1,6-bisphosphate (R00756, EC 2.7.1.11). Catalysed by 6-phosphofructokinase 1: MONBRDRAFT_17406.
(4) D-Fructose 1,6-bisphosphate <=> Glycerone phosphate + D-Glyceraldehyde 3-phosphate (R01068, EC 4.1.2.13). Catalysed by fructose-bisphosphate aldolase, class II: MONBRDRAFT_39295.
(5) Glycerone phosphate <=> D-Glyceraldehyde 3-phosphate. D-Glyceraldehyde 3-phosphate <=> Glycerone phosphate (R01015, EC 5.3.1.1). Catalysed by triosephosphate isomerase (TIM): MONBRDRAFT_24180.
(6) D-Glyceraldehyde 3-phosphate <=> 3-Phospho-D-glyceroyl phosphate. D-Glyceraldehyde 3-phosphate + Orthophosphate + NAD+ <=> 3-Phospho-D-glyceroyl phosphate + NADH + H+ (R01061, EC 1.2.1.12). Catalysed by glyceraldehyde 3-phosphate dehydrogenase (phosphorylating): GAPDH (MONBRDRAFT_38052).
(7) 3-Phospho-D-glyceroyl phosphate <=> 3-Phospho-D-glycerate. ATP + 3-Phospho-D-glycerate <=> ADP + 3-Phospho-D-glyceroyl phosphate (R01512, EC 2.7.2.3). Catalysed by phosphoglycerate kinase: MONBRDRAFT_24772.
(8) 3-Phospho-D-glycerate <=> 2-Phospho-D-glycerate. 2-Phospho-D-glycerate <=> 3-Phospho-D-glycerate (R01518, EC 5.4.2.11). Catalysed by 2,3-bisphosphoglycerate-dependent phosphoglycerate mutase: MONBRDRAFT_37669, MONBRDRAFT_12205.
(9) 2-Phospho-D-glycerate <=> Phosphoenolpyruvate. 2-Phospho-D-glycerate <=> Phosphoenolpyruvate + H2O (R00658, EC 4.2.1.11). Catalysed by enolase 4: MONBRDRAFT_24731.
(10) Phosphoenolpyruvate => Pyruvate. ATP + Pyruvate <=> ADP + Phosphoenolpyruvate (R00200, EC 2.7.1.40). Catalysed by pyruvate kinase: MONBRDRAFT_14293.

## Reaction sequence 2
(1) Oxaloacetate => Phosphoenolpyruvate. ATP + Oxaloacetate <=> ADP + Phosphoenolpyruvate + CO2 (R00341, EC 4.1.1.49). Catalysed by phosphoenolpyruvate carboxykinase (ATP): MONBRDRAFT_18344.
(2) Phosphoenolpyruvate <=> 2-Phospho-D-glycerate. Reaction R00658 (MONBRDRAFT_24731), as in step 9 of reaction sequence 1.
(3) 2-Phospho-D-glycerate <=> 3-Phospho-D-glycerate. Reaction R01518 (MONBRDRAFT_37669, MONBRDRAFT_12205), as in step 8 of reaction sequence 1.
(4) 3-Phospho-D-glycerate <=> 3-Phospho-D-glyceroyl phosphate. Reaction R01512 (MONBRDRAFT_24772), as in step 7 of reaction sequence 1.
(5) 3-Phospho-D-glyceroyl phosphate <=> D-Glyceraldehyde 3-phosphate. Reaction R01061 (GAPDH), as in step 6 of reaction sequence 1.
(6) D-Glyceraldehyde 3-phosphate <=> Glycerone phosphate. Reaction R01015 (MONBRDRAFT_24180), as in step 5 of reaction sequence 1.
(7) Glycerone phosphate + D-Glyceraldehyde 3-phosphate <=> D-Fructose 1,6-bisphosphate. Reaction R01068 (MONBRDRAFT_39295), as in step 4 of reaction sequence 1.
(8) D-Fructose 1,6-bisphosphate => D-Fructose 6-phosphate. D-Fructose 1,6-bisphosphate + H2O <=> D-Fructose 6-phosphate + Orthophosphate (R00762, EC 3.1.3.11). Catalysed by fructose-1,6-bisphosphatase I: MONBRDRAFT_32530.

## Reaction sequence 3
(1) Pyruvate + Thiamin diphosphate => 2-(alpha-Hydroxyethyl)thiamine diphosphate. Pyruvate + Thiamin diphosphate <=> 2-(alpha-Hydroxyethyl)thiamine diphosphate + CO2 (R00014, EC 1.2.4.1). Catalysed by pyruvate dehydrogenase E1 component subunit alpha: MONBRDRAFT_32589; pyruvate dehydrogenase E1 component subunit beta: MONBRDRAFT_12039.
(2) 2-(alpha-Hydroxyethyl)thiamine diphosphate + Enzyme N6-(lipoyl)lysine <=> [Dihydrolipoyllysine-residue acetyltransferase] S-acetyldihydrolipoyllysine + Thiamin diphosphate (R03270, EC 1.2.4.1). Catalysed by pyruvate dehydrogenase E1 component subunit alpha: MONBRDRAFT_32589; pyruvate dehydrogenase E1 component subunit beta: MONBRDRAFT_12039.
(3) [Dihydrolipoyllysine-residue acetyltransferase] S-acetyldihydrolipoyllysine <=> Acetyl-CoA + Enzyme N6-(dihydrolipoyl)lysine. Acetyl-CoA + Enzyme N6-(dihydrolipoyl)lysine <=> CoA + [Dihydrolipoyllysine-residue acetyltransferase] S-acetyldihydrolipoyllysine (R02569, EC 2.3.1.12). Catalysed by pyruvate dehydrogenase E2 component (dihydrolipoyllysine-residue acetyltransferase): MONBRDRAFT_37222.
* Alternative to steps 1-3: Pyruvate => Acetyl-CoA. Pyruvate + CoA + NAD+ <=> Acetyl-CoA + CO2 + NADH + H+ (R00209, EC 1.2.1.104). Catalysed by pyruvate dehydrogenase E1 component subunit alpha: MONBRDRAFT_32589; pyruvate dehydrogenase E1 component subunit beta: MONBRDRAFT_12039; dihydrolipoyl dehydrogenase: MONBRDRAFT_38992; pyruvate dehydrogenase E2 component (dihydrolipoyllysine-residue acetyltransferase): MONBRDRAFT_37222.
(4) Enzyme N6-(dihydrolipoyl)lysine <=> Enzyme N6-(lipoyl)lysine. Enzyme N6-(dihydrolipoyl)lysine + NAD+ <=> Enzyme N6-(lipoyl)lysine + NADH + H+ (R07618, EC 1.8.1.4). Catalysed by dihydrolipoyl dehydrogenase: MONBRDRAFT_38992.

## Further reactions
* alpha-D-Glucose <=> beta-D-Glucose (R01602, EC 5.1.3.3). Catalysed by aldose 1-epimerase: MONBRDRAFT_8499.
* beta-D-Glucose => beta-D-Glucose 6-phosphate. ATP + beta-D-Glucose <=> ADP + beta-D-Glucose 6-phosphate (R01600, EC 2.7.1.2). Catalysed by glucokinase: MONBRDRAFT_34533.
* alpha-D-Glucose 6-phosphate <=> beta-D-Glucose 6-phosphate (R02739, EC 5.1.3.15, 5.3.1.9). Catalysed by glucose-6-phosphate 1-epimerase: MONBRDRAFT_16468, MONBRDRAFT_18889; glucose-6-phosphate isomerase: MONBRDRAFT_34352.
* alpha-D-Glucose 6-phosphate <=> beta-D-Fructose 6-phosphate (R02740, EC 5.3.1.9). Catalysed by glucose-6-phosphate isomerase: MONBRDRAFT_34352.
* Acetate => Acetyl-CoA. ATP + Acetate + CoA <=> AMP + Diphosphate + Acetyl-CoA (R00235, EC 6.2.1.1). Catalysed by acetyl-CoA synthetase: MONBRDRAFT_20111, MONBRDRAFT_13263.
* Acetaldehyde <=> Acetate. Acetaldehyde + NAD+ + H2O <=> Acetate + NADH + H+ (R00710, EC 1.2.1.3). Catalysed by aldehyde dehydrogenase (NAD+): MONBRDRAFT_27372; aldehyde dehydrogenase family 7 member A1: MONBRDRAFT_37970.
* (S)-Lactate <=> Pyruvate. (S)-Lactate + NAD+ <=> Pyruvate + NADH + H+ (R00703, EC 1.1.1.27). Catalysed by L-lactate dehydrogenase: MONBRDRAFT_32392.
* Ethanol <=> Acetaldehyde. Ethanol + NADP+ <=> Acetaldehyde + NADPH + H+ (R00746, EC 1.1.1.2). Catalysed by alcohol dehydrogenase (NADP+): MONBRDRAFT_32881, MONBRDRAFT_20622.
* Ethanol <=> Acetaldehyde. Ethanol + NAD+ <=> Acetaldehyde + NADH + H+ (R00754, EC 1.1.1.1). Catalysed by S-(hydroxymethyl)glutathione dehydrogenase / alcohol dehydrogenase: MONBRDRAFT_20739, MONBRDRAFT_32407.
* D-Glucose 1-phosphate <=> alpha-D-Glucose 6-phosphate (R00959, EC 5.4.2.2). Catalysed by phosphoglucomutase: MONBRDRAFT_36937, MONBRDRAFT_34982.

Name of this pathway: Glycolysis / Gluconeogenesis - Monosiga brevicollis
KEGG pathway mbr00010
Class: Metabolism > Carbohydrate metabolism

Glycolysis is the process of converting glucose into pyruvate and generating small amounts of ATP (energy) and NADH (reducing power). It is a central pathway that produces important precursor metabolites: six-carbon compounds of glucose-6P and fructose-6P and three-carbon compounds of glycerone-P, glyceraldehyde-3P, glycerate-3P, phosphoenolpyruvate, and pyruvate. Acetyl-CoA, another important precursor metabolite, is produced by oxidative decarboxylation of pyruvate. When the enzyme genes of this pathway are examined in completely sequenced genomes, the reaction steps of three-carbon compounds from glycerone-P to pyruvate form a conserved core module, which is found in almost all organisms and which sometimes contains operon structures in bacterial genomes. Gluconeogenesis is a synthesis pathway of glucose from noncarbohydrate precursors. It is essentially a reversal of glycolysis with minor variations of alternative paths.

## Modules complete in this genome
* Glycolysis, core module involving three-carbon compounds (M00002)
* Gluconeogenesis, oxaloacetate => fructose-6P (M00003)
* Glycolysis (Embden-Meyerhof pathway), glucose => pyruvate (M00001)
* Pyruvate oxidation, pyruvate => acetyl-CoA (M00307)
